Organism: Cryobacterium serini. Proteins placed by automatic annotation (unreviewed entries).

Member: coproporphyrin ferrochelatase (EC 4.99.1.9). Genes: cpfC (E3T51_03950, A0A4R9BRY1)
  Fe-coproporphyrin III + 2 H(+) = coproporphyrin III + Fe(2+) [RHEA:49572]

Pathway: protoheme biosynthesis (porphyrin-containing compound metabolism) in Cryobacterium serini.
